N(7)-methylguanine-tRNA biosynthesis in Hymenobacter jeollabukensis

Class: tRNA modification. Proteins placed by automatic annotation (unreviewed entries).

Member: tRNA (guanine(46)-N(7))-methyltransferase (EC 2.1.1.33). Genes: trmB (FDY95_13855, A0A5R8WPF4)
  guanosine(46) in tRNA + S-adenosyl-L-methionine = N(7)-methylguanosine(46) in tRNA + S-adenosyl-L-homocysteine [RHEA:42708]
